Carbohydrate metabolism > nucleotide sugar biosynthesis > GDP-D-mannose biosynthesis > GDP-D-mannose pyrophosphorylase activator (KONJAC)
Cenchrus purpureus, MapMan bin assignment (PLAZA 5.0)

Identifier: 3.13.1.2
Parent bin: Carbohydrate metabolism > nucleotide sugar biosynthesis > GDP-D-mannose biosynthesis

Genes assigned to this bin (2):
- GWHGAORA055008
- GWHGAORA026678
